Protein homeostasis > ubiquitin-proteasome system > ubiquitin-fold protein conjugation > ubiquitin conjugation (ubiquitylation) > ubiquitin-ligase E3 activities > RING-domain E3 ligase activities > E3 ubiquitin ligase (PIR)
Oryza sativa Japonica Group, MapMan bin assignment (MapMan store resource 541)

Identifier: 19.2.2.1.4.3.7
Parent bin: Protein homeostasis > ubiquitin-proteasome system > ubiquitin-fold protein conjugation > ubiquitin conjugation (ubiquitylation) > ubiquitin-ligase E3 activities > RING-domain E3 ligase activities

Genes assigned to this bin (2):
- LOC4337764 (putative E3 ubiquitin-protein ligase RF298)
- LOC4346894 (MND1-interacting protein 1)
